MapMan bin: Secondary metabolism > terpenoids > mevalonate pathway > mevalonate diphosphate decarboxylase
Species: Cenchrus purpureus
Database: MapMan bin assignment (PLAZA 5.0)
Identifier: 9.1.1.6
Parent bin: Secondary metabolism > terpenoids > mevalonate pathway

Genes assigned to this bin (3):
- GWHGAORA025609
- GWHGAORA014571
- GWHGAORA061108
